# Cell wall organisation > pectin > modification and degradation > pectin lyase

Organism: Musa acuminata
Source: MapMan bin assignment (PLAZA 5.0)

Genes assigned to this bin (1):
- Ma05_g03980

Identifier: 21.3.5.3
Parent bin: Cell wall organisation > pectin > modification and degradation
